One subsystem of EMBL GEMs Nitrospirillum amazonense CBAmc CBAmC, a genome-scale metabolic model of Nitrospirillum amazonense CBAmc CBAmC: 12 reactions and 10 genes.
The model file names no subsystems; reactions are grouped by the subsystem or pathway that their identifiers have in BiGG, VMH, KEGG or MetaCyc, so a group may be only a fragment of its pathway.

- N-Acetyl-D-mannosamine + H2O + Phosphoenolpyruvate → N-Acetylneuraminate + Phosphate in the cytosol. N-Acetylneuraminate pyruvate-lyase (EC 2.5.1.56), encoded by WP_088873949.1.
- H2O + Two linked disacharide pentapeptide and tripeptide murein units (uncrosslinked, middle of chain) → D-Alanine + Two linked disacharide tetrapeptide and tripeptide murein units (uncrosslinked, middle of chain) in the periplasm. Murein D,D-carboxypeptidase (murein5p3p) (periplasm) (EC 3.4.16.4), encoded by WP_088871477.1 or WP_088873329.1.
- 2 Undecaprenyl-diphospho-N-acetylmuramoyl-(N-acetylglucosamine)-L-ala-D-glu-meso-2,6-diaminopimeloyl-D-ala-D-ala [cytosol] → 2 H+ [cytosol] + 2 Undecaprenyl diphosphate [cytosol] + Two linked disacharide pentapeptide murein units (uncrosslinked, middle of chain) [periplasm]. Murein polymerizing transglycosylase, encoded by WP_088870548.1 or WP_088871860.1 or WP_088872413.1 or WP_088872471.1 or WP_088874044.1 or (WP_088870421.1 and WP_088870548.1) or (WP_088870421.1 and WP_088872471.1).
- Two linked disacharide pentapeptide murein units (uncrosslinked, middle of chain) → D-Alanine + Two disacharide linked murein units, pentapeptide crosslinked tetrapeptide (A2pm->D-ala) (middle of chain) in the periplasm. Murein crosslinking transpeptidase 1A:(A2pm->D-ala) (periplasm), encoded by WP_088870548.1 or WP_088872452.1.
- H2O + Two disacharide linked murein units, pentapeptide crosslinked tetrapeptide (A2pm->D-ala) (middle of chain) → D-Alanine + Two disacharide linked murein units, tetrapeptide corsslinked tetrapeptide (A2pm->D-ala) (middle of chain) in the periplasm. Murein D,D-carboxypeptidase (murein5px4p) (periplasm) (EC 3.4.16.4), encoded by WP_088871477.1 or WP_088873329.1.
- Two linked disacharide pentapeptide murein units (uncrosslinked, middle of chain) → D-Alanyl-D-alanine + Two disacharide linked murein units, pentapeptide corsslinked tripeptide (A2pm->A2pm) (middle of chain) in the periplasm. Murein crosslinking transpeptidase 1B:(A2pm->A2pm) (periplasm), encoded by WP_088870548.1 or WP_088872452.1.
- H2O + Two disacharide linked murein units, pentapeptide corsslinked tripeptide (A2pm->A2pm) (middle of chain) → D-Alanyl-D-alanine + Two disacharide linked murein units, tripeptide crosslinked tripeptide (A2pm->A2pm) (middle of chain) in the periplasm. Murein L,D-carboxypeptidase (murein5px3p) (periplasm) (EC 3.4.17.13), no gene assigned.
- H2O + Two linked disacharide pentapeptide murein units (uncrosslinked, middle of chain) → D-Alanine + Two linked disacharide pentapeptide and tetrapeptide murein units (uncrosslinked, middle of chain) in the periplasm. Murein D,D-carboxypeptidase (murein5p5p) (periplasm) (EC 3.4.16.4), encoded by WP_088871477.1 or WP_088873329.1.
- H2O + Two linked disacharide pentapeptide and tetrapeptide murein units (uncrosslinked, middle of chain) → D-Alanine + Two linked disacharide tetrapeptide murein units (uncrosslinked, middle of chain) in the periplasm. Murein D,D-carboxypeptidase (murein5p4p) (periplasm) (EC 3.4.16.4), encoded by WP_088871477.1 or WP_088873329.1.
- Undecaprenyl-diphospho-N-acetylmuramoyl-(N-acetylglucosamine)-L-ala-D-glu-meso-2,6-diaminopimeloyl-D-ala-D-ala [cytosol] + Two linked disacharide pentapeptide murein units (uncrosslinked, middle of chain) [periplasm] → H+ [cytosol] + Undecaprenyl diphosphate [cytosol] + Three linked disacharide pentapeptide murein units (uncrosslinked, middle of chain) [periplasm]. Murein polymerizing transglycosylase 2 (three linked units), encoded by WP_088870548.1 or WP_088872471.1 or (WP_088870421.1 and WP_088870548.1) or (WP_088870421.1 and WP_088872471.1).
- Three linked disacharide pentapeptide murein units (uncrosslinked, middle of chain) → 2 D-Alanine + Three disacharide linked murein units (pentapeptide crosslinked tetrapeptide (A2pm->D-ala) tetrapeptide corsslinked tetrapeptide (A2pm->D-ala)) (middle of chain) in the periplasm. Murein crosslinking transpeptidase 1A:(A2pm->D-ala) (periplasm), encoded by WP_088870548.1 or WP_088872452.1.
- H2O + Three disacharide linked murein units (pentapeptide crosslinked tetrapeptide (A2pm->D-ala) tetrapeptide corsslinked tetrapeptide (A2pm->D-ala)) (middle of chain) → D-Alanine + Three disacharide linked murein units (tetrapeptide crosslinked tetrapeptide (A2pm->D-ala) & tetrapeptide corsslinked tetrapeptide (A2pm->D-ala)) (middle of chain) in the periplasm. Murein D,D-carboxypeptidase (murein5px4px4p) (periplasm) (EC 3.4.16.4), encoded by WP_088871477.1 or WP_088873329.1.

Subsystem: Murein Biosynthesis